Pathway: Bacterial secretion system - Ottowia oryzae
KEGG pathway otk03070
Organism: Ottowia oryzae (Prokaryotes > Bacteria > Betaproteobacteria > Ottowia)
Genes are placed on KEGG's reference pathway by orthology. The organism may not use every step.
Class: Environmental Information Processing > Membrane transport

Genes:
- C6570_11705: hypothetical protein [K12340]
- C6570_15990: channel protein TolC [K12340]
- C6570_17385: EscC/YscC/HrcC family type III secretion system outer membrane ring protein [K03219]
- C6570_17335: EscR/YscR/HrcR family type III secretion system export apparatus protein [K03226]
- C6570_17340: EscS/YscS/HrcS family type III secretion system export apparatus protein [K03227]
- C6570_17345: EscT/YscT/HrcT family type III secretion system export apparatus protein [K03228]
- C6570_17370: EscU/YscU/HrcU family type III secretion system export apparatus switch protein [K03229]
- C6570_17380: type III secretion protein [K03230]
- fliI (C6570_17420): flagellum-specific ATP synthase FliI [K03224; EC 7.4.2.8]
- C6570_17415: hypothetical protein [K03223]
- gspD (C6570_00790): type II secretion system protein GspD [K02453]
- gspD (C6570_06940): type II secretion system protein GspD [K02453]
- C6570_06985: hypothetical protein [K02452]
- C6570_00835: type II secretion system F family protein [K02455]
- gspF (C6570_07625): type II secretion system protein GspF [K02455]
- gspG (C6570_00830): type II secretion system protein GspG [K02456]
- gspG (C6570_06980): type II secretion system protein GspG [K02456]
- gspH (C6570_00825): type II secretion system protein GspH [K02457]
- gspH (C6570_06975): type II secretion system protein GspH [K02457]
- C6570_00820: general secretion pathway protein GspI [K02458]
- gspI (C6570_06970): type II secretion system protein GspI [K02458]
- C6570_00815: general secretion pathway protein GspJ [K02459]
- C6570_06965: general secretion pathway protein J [K02459]
- C6570_00810: hypothetical protein [K02460]
- C6570_06960: general secretion pathway protein GspK [K02460]
- C6570_00805: fimbrial protein [K02461]
- C6570_06955: general secretion pathway protein GspL [K02461]
- C6570_00800: general secretion pathway protein GspM [K02462]
- C6570_06950: general secretion pathway protein GspM [K02462]
- C6570_00840: secretion system protein E [K02454; EC 7.4.2.8]
- C6570_06935: type II secretion system protein GspE [K02454; EC 7.4.2.8]
- C6570_13915: type II secretion system protein E [K02454; EC 7.4.2.8]
- secD (C6570_01490): protein translocase subunit SecD [K03072]
- C6570_01485: protein translocase subunit SecF [K03074]
- C6570_01600: preprotein translocase subunit SecE [K03073]
- C6570_09530: preprotein translocase subunit SecG [K03075]
- C6570_05940: preprotein translocase subunit SecY [K03076]
- C6570_01495: preprotein translocase subunit YajC [K03210]
- C6570_04470: membrane protein insertase YidC [K03217]
- C6570_17540: preprotein translocase subunit SecA [K03070; EC 7.4.2.8]
- C6570_08205: signal recognition particle-docking protein FtsY [K03110]
- C6570_16615: protein-export chaperone SecB [K03071]
- C6570_17050: signal recognition particle protein [K03106; EC 3.6.5.4]
- C6570_17615: twin-arginine translocase subunit TatA [K03116]
- tatB (C6570_17610): twin-arginine translocase subunit TatB [K03117]
- tatC (C6570_17605): twin-arginine translocase subunit TatC [K03118]
